MapMan bin: Plant reproduction > fertilization > gamete interaction factor (EC1)
Species: Lotus japonicus
Database: MapMan bin assignment (MapMan store resource 543)
Identifier: 28.3.5
Parent bin: Plant reproduction > fertilization

Genes assigned to this bin (2):
- lotjagi5g1v0289600
- lotjagi6g1v0161600
